CTP biosynthesis via de novo pathway in Drepanopeziza brunnea f. sp. 'multigermtubi' MB_m1

Class: Pyrimidine metabolism. Proteins placed by automatic annotation (unreviewed entries).

Sub-pathway: CTP from UDP
Step 2 of 2: CTP synthase (glutamine hydrolyzing) (EC 6.3.4.2). Genes: MBM_00460 (K1X8G4)
  UTP + L-glutamine + ATP + H2O = CTP + L-glutamate + ADP + phosphate + 2 H(+) [RHEA:26426]
